Pathway: Lysine degradation - Desulfofarcimen acetoxidans
KEGG pathway dae00310
Organism: Desulfofarcimen acetoxidans (Prokaryotes > Bacteria > Clostridia > Desulfofarcimen)
The steps and any description are KEGG's general ones. This genome's genes are matched to them by orthology.
Class: Metabolism > Amino acid metabolism

Reactions:
* Acetoacetyl-CoA => Acetyl-CoA. 2 Acetyl-CoA <=> CoA + Acetoacetyl-CoA (R00238, EC 2.3.1.9). Catalysed by acetyl-CoA C-acetyltransferase: Dtox_1701, Dtox_3319.
* Cadaverine => 5-Aminopentanal. Cadaverine + 2-Oxoglutarate <=> 5-Aminopentanal + L-Glutamate (R12214, EC 2.6.1.82). Catalysed by putrescine aminotransferase: Dtox_1194.
* L-Lysine <=> (3S)-3,6-Diaminohexanoate (R00461, EC 5.4.3.2). Catalysed by lysine 2,3-aminomutase: Dtox_0600.
